Organism: Cicer arietinum

Inferred computationally, by protein orthology, from the curated rice pathway; names of forms and residue numbers follow that pathway's proteins.

Steps, following the curated links (steps without a link are placed after those that make their inputs):

1. Glutaminase
Inputs: L-Gln + H2O
Outputs: L-Glu + NH3
Location: cytosol
Enzyme or catalyst: glutaminase, glutaminase activity (EC 3.5.1.2)
Where:
  L-Gln = L-glutamine zwitterion
  L-Glu = L-glutamate(1-)
  glutaminase = any of Ca_04162, Homologues of LOC_Os06g15420
  Homologues of LOC_Os06g15420 = any of Ca_09030, Ca_14290
Leads to: step 2

2. glutamate 5-kinase
Inputs: L-Glu + ATP
Outputs: L-glutamate-5-phosphate + ADP
Location: cytosol
Enzyme or catalyst: Homologues of Glutamate 5-kinase/Glutamate-5-semialdehyde dehydrogenase (LOC_OS05G38150), glutamate 5-kinase activity (EC 2.7.2.11)
Where:
  L-glutamate-5-phosphate = L-gamma-glutamyl phosphate
  Homologues of Glutamate 5-kinase/Glutamate-5-semialdehyde dehydrogenase (LOC_OS05G38150) = any of Ca_23716, Ca_23141, Ca_13338, Ca_24241, Ca_23375
Leads to: step 3

3. glutamate-5-semialdehyde dehydrogenase
Inputs: L-glutamate-5-phosphate + NADPH + H+
Outputs: L-Glu5S + Pi + NADP+
Location: cytosol
Enzyme or catalyst: Homologues of Glutamate 5-kinase/Glutamate-5-semialdehyde dehydrogenase (LOC_OS05G38150), glutamate-5-semialdehyde dehydrogenase (NADP+) activity (EC 1.2.1.41)
Where:
  L-Glu5S = L-glutamic 5-semialdehyde zwitterion
Leads to: step 5
Leads on, in another pathway, to: ornithine aminotransferase

4. arginase
Inputs: L-Arg + H2O
Outputs: L-Orn + Urea
Location: cytosol
Enzyme or catalyst: Ca_21599, arginase activity (EC 3.5.3.1)
Where:
  L-Arg = L-argininium(1+)
  L-Orn = L-ornithinium(1+)
Follows, from another pathway: Synthesis of Arginine from L-argininosuccinate
Leads to: step 5, step 6
Leads on, in another pathway, to: ornithine carbamoyltransferase; ornithine aminotransferase; Conversion of L-Ornithine to L-citrulline

5. ornithine aminotransferase (L-glutamate-5-semialdehyde to L-ornithine)
Inputs: L-Glu + L-Glu5S
Outputs: L-Orn + 2OG
Location: cytosol
Where:
  2OG = 2-oxoglutarate(2-)
Follows, from another pathway: ornithine carbamoyltransferase

6. ornithine carbamoyltransferase (L-ornithine to L-citrulline)
Inputs: L-Orn + CAP
Outputs: L-Cit + Pi
Location: cytosol
Where:
  CAP = carbamoyl phosphate(2-)
  L-Cit = L-citrulline zwitterion
Follows, from another pathway: Synthesis of L-Ornithine catalyzed by acetyltransferase; Synthesis of L-Ornithine catalyzed by deacetylase; ornithine aminotransferase

7. Proline dehydrogenase
Inputs: FAD + L-Pro
Outputs: FADH2 + 1PYR-5COOH
Location: mitochondrial matrix
Enzyme or catalyst: Homologues of Proline dehydrogenase, proline dehydrogenase activity (EC 1.5.5.2)
Where:
  L-Pro = L-proline zwitterion
  1PYR-5COOH = (S)-1-pyrroline-5-carboxylate
  Homologues of Proline dehydrogenase = any of Ca_22155, Ca_17398, Ca_17396
Leads on, in another pathway, to: 1-pyrroline-5-carboxylate dehydrogenase

Members (12): Ca_04162, Ca_09030, Ca_13338, Ca_14290, Ca_17396, Ca_17398, Ca_21599, Ca_22155, Ca_23141, Ca_23375, Ca_23716, Ca_24241

Name of the pathway: Citrulline biosynthesis
Plant Reactome R-CAR-1119495; GO: L-citrulline biosynthetic process (GO:0019240)

Part of: Amino acid biosynthesis